# O-Antigen repeat unit biosynthesis - Mycolicibacterium goodii
KEGG pathway mgo00542
Organism: Mycolicibacterium goodii (Prokaryotes > Bacteria > Actinomycetota > Mycolicibacterium)
The steps and any description are KEGG's general ones. This genome's genes are matched to them by orthology.
Class: Metabolism > Glycan biosynthesis and metabolism

Genes
AFA91_15790: UDP-phosphate alpha-N-acetylglucosaminyl 1-phosphate transferase [K02851; EC 2.7.8.33, 2.7.8.35]
